Organism: Hyphomonas hirschiana VP5. Proteins placed by automatic annotation (unreviewed entries).

Sub-pathway: IMP from 5-formamido-1-(5-phospho-D-ribosyl)imidazole-4-carboxamide
Step 1 of 1: IMP cyclohydrolase (EC 3.5.4.10); phosphoribosylaminoimidazolecarboxamide formyltransferase (EC 2.1.2.3). Genes: purH (HHI_12024, A0A059FN40)
  IMP + H2O = 5-formamido-1-(5-phospho-D-ribosyl)imidazole-4-carboxamide [RHEA:18445]
  (6R)-10-formyltetrahydrofolate + 5-amino-1-(5-phospho-beta-D-ribosyl)imidazole-4-carboxamide = 5-formamido-1-(5-phospho-D-ribosyl)imidazole-4-carboxamide + (6S)-5,6,7,8-tetrahydrofolate [RHEA:22192]

Sub-pathway: N(1)-(5-phospho-D-ribosyl)glycinamide from 5-phospho-alpha-D-ribose 1-diphosphate
Step 1 of 2: amidophosphoribosyltransferase (EC 2.4.2.14). Genes: purF (HHI_01645, A0A059G028)
  5-phospho-beta-D-ribosylamine + L-glutamate + diphosphate = 5-phospho-alpha-D-ribose 1-diphosphate + L-glutamine + H2O [RHEA:14905]
Step 2 of 2: phosphoribosylamine--glycine ligase (EC 6.3.4.13). Genes: purD (HHI_00630, A0A059G0H3)
  5-phospho-beta-D-ribosylamine + glycine + ATP = N(1)-(5-phospho-beta-D-ribosyl)glycinamide + ADP + phosphate + H(+) [RHEA:17453]

Sub-pathway: N(2)-formyl-N(1)-(5-phospho-D-ribosyl)glycinamide from N(1)-(5-phospho-D-ribosyl)glycinamide (10-formyl THF route)
Step 1 of 1: phosphoribosylglycinamide formyltransferase 1 (EC 2.1.2.2). Genes: purN (HHI_15373, A0A059FB54)
  N(1)-(5-phospho-beta-D-ribosyl)glycinamide + (6R)-10-formyltetrahydrofolate = N(2)-formyl-N(1)-(5-phospho-beta-D-ribosyl)glycinamide + (6S)-5,6,7,8-tetrahydrofolate + H(+) [RHEA:15053]

Sub-pathway: 5-amino-1-(5-phospho-D-ribosyl)imidazole from N(2)-formyl-N(1)-(5-phospho-D-ribosyl)glycinamide
Step 1 of 2: phosphoribosylformylglycinamidine synthase (EC 6.3.5.3). Genes: purS (HHI_16145, A0A059F9L5), purL (HHI_06827, A0A059FWR2)
  N(2)-formyl-N(1)-(5-phospho-beta-D-ribosyl)glycinamide + L-glutamine + ATP + H2O = 2-formamido-N(1)-(5-O-phospho-beta-D-ribosyl)acetamidine + L-glutamate + ADP + phosphate + H(+) [RHEA:17129]
Step 1 of 2: phosphoribosylformylglycinamidine synthase (EC 6.3.5.3); glutaminase (EC 3.5.1.2). Genes: purQ (HHI_06852, A0A059FWR8)
  N(2)-formyl-N(1)-(5-phospho-beta-D-ribosyl)glycinamide + L-glutamine + ATP + H2O = 2-formamido-N(1)-(5-O-phospho-beta-D-ribosyl)acetamidine + L-glutamate + ADP + phosphate + H(+) [RHEA:17129]
  L-glutamine + H2O = L-glutamate + NH4(+) [RHEA:15889]
Step 2 of 2: phosphoribosylformylglycinamidine cyclo-ligase (EC 6.3.3.1). Genes: purM (HHI_15368, A0A059FBD1)
  2-formamido-N(1)-(5-O-phospho-beta-D-ribosyl)acetamidine + ATP = 5-amino-1-(5-phospho-beta-D-ribosyl)imidazole + ADP + phosphate + H(+) [RHEA:23032]

Sub-pathway: 5-amino-1-(5-phospho-D-ribosyl)imidazole-4-carboxylate from 5-amino-1-(5-phospho-D-ribosyl)imidazole (N5-CAIR route)
Step 1 of 2: 5-(carboxyamino)imidazole ribonucleotide synthase (EC 6.3.4.18). Genes: purK (HHI_08163, A0A059FWC3)
  5-amino-1-(5-phospho-beta-D-ribosyl)imidazole + hydrogencarbonate + ATP = 5-carboxyamino-1-(5-phospho-D-ribosyl)imidazole + ADP + phosphate + 2 H(+) [RHEA:19317]
Step 2 of 2: 5-(carboxyamino)imidazole ribonucleotide mutase (EC 5.4.99.18). Genes: purE (HHI_08158, A0A059FVW2)
  5-carboxyamino-1-(5-phospho-D-ribosyl)imidazole + H(+) = 5-amino-1-(5-phospho-D-ribosyl)imidazole-4-carboxylate [RHEA:13193]

Sub-pathway: 5-amino-1-(5-phospho-D-ribosyl)imidazole-4-carboxamide from 5-amino-1-(5-phospho-D-ribosyl)imidazole-4-carboxylate
Step 1 of 2: phosphoribosylaminoimidazolesuccinocarboxamide synthase (EC 6.3.2.6). Genes: purC (HHI_16140, A0A059F9J8)
  5-amino-1-(5-phospho-D-ribosyl)imidazole-4-carboxylate + L-aspartate + ATP = (2S)-2-[5-amino-1-(5-phospho-beta-D-ribosyl)imidazole-4-carboxamido]succinate + ADP + phosphate + 2 H(+) [RHEA:22628]
Step 2 of 2: adenylosuccinate lyase (EC 4.3.2.2). Genes: HHI_15069 (A0A059FC78)
  (2S)-2-[5-amino-1-(5-phospho-beta-D-ribosyl)imidazole-4-carboxamido]succinate = 5-amino-1-(5-phospho-beta-D-ribosyl)imidazole-4-carboxamide + fumarate [RHEA:23920]
  N(6)-(1,2-dicarboxyethyl)-AMP = fumarate + AMP [RHEA:16853]

Pathway: IMP biosynthesis via de novo pathway (purine metabolism) in Hyphomonas hirschiana VP5.
